thiazole component of thiamine diphosphate biosynthesis I in Ectocarpus fasciculatus
Subsystem of 16bestgem Ectocarpus fasciculatus MALE, a genome-scale metabolic model of Ectocarpus fasciculatus. It holds 3 reactions and 12 genes.

1. 1-Deoxy-D-xylulose-5-phosphate pyruvate-lyase (carboxylating)
   H+ + pyruvate + D-glyceraldehyde 3-phosphate -> 1-deoxy-D-xylulose 5-phosphate + CO2  (cytosol)
   Genes: (E_fasciculatus_M_contig48_13761_1) or (E_fasciculatus_M_contig128_2507_1) or (E_fasciculatus_M_contig4_12245_1)

2. thiazole synthase
   1-deoxy-D-xylulose 5-phosphate + 2-iminoacetate + a thiocarboxylated-[ThiS sulfur-carrier protein] -> 2-[(2R,5Z)-2-carboxy-4-methylthiazol-5(2H)-ylidene]ethyl phosphate + 2 H2O + a [ThiS sulfur-carrier protein]  (cytosol)
   Genes: predicted_C_linearis_contig159_3536_1_vs_E-fasciculatus_M_contig203;predicted_S_latissima_F_contig3953_11042_1_vs_E-fasciculatus_M_contig203;predicted_E_siliculosus_1a_M_contig214_6674_1_vs_E-fasciculatus_M_contig203;predicted_S_latissima_F_contig4550_12020_1_vs_E-fasciculatus_M_contig203;predicted_F_serratus_M_contig5185_15183_1_vs_E-fasciculatus_M_contig203;predicted_A_nodosum_M_contig2489_44_1_vs_E-fasciculatus_M_contig203;predicted_D_herbacea_M_contig1204_1540_1_vs_E-fasciculatus_M_contig203;predicted_C_linearis_contig152_3444_1_vs_E-fasciculatus_M_contig203;predicted_E_crouaniorum_2c_M_contig251_7723_1_vs_E-fasciculatus_M_contig203

3. cysteine:[ThiI sulfur-carrier protein]-L-cysteine sulfurtransferase desulfurase
   L-cysteine + a [ThiI sulfur-carrier protein]-L-cysteine -> L-alanine + a [ThiI sulfur-carrier protein]-S-sulfanyl-L-cysteine  (cytosol)
   Genes: (E_fasciculatus_M_contig54_14609_1) or (E_fasciculatus_M_contig41_12650_1) or (E_fasciculatus_M_contig68_16309_1) or (E_fasciculatus_M_contig28_9314_1 and E_fasciculatus_M_contig28_9315_1 and E_fasciculatus_M_contig136_3061_1 and E_fasciculatus_M_contig136_3063_1) or (E_fasciculatus_M_contig136_3061_1 and E_fasciculatus_M_contig136_3063_1) or (E_fasciculatus_M_contig28_9315_1 and E_fasciculatus_M_contig28_9314_1) or (E_fasciculatus_M_contig39_11988_1)

Genes: E_fasciculatus_M_contig48_13761_1, E_fasciculatus_M_contig128_2507_1, E_fasciculatus_M_contig4_12245_1, E_fasciculatus_M_contig54_14609_1, E_fasciculatus_M_contig41_12650_1, E_fasciculatus_M_contig68_16309_1, E_fasciculatus_M_contig28_9314_1, E_fasciculatus_M_contig28_9315_1, E_fasciculatus_M_contig136_3061_1, E_fasciculatus_M_contig136_3063_1, E_fasciculatus_M_contig39_11988_1, predicted_C_linearis_contig159_3536_1_vs_E-fasciculatus_M_contig203;predicted_S_latissima_F_contig3953_11042_1_vs_E-fasciculatus_M_contig203;predicted_E_siliculosus_1a_M_contig214_6674_1_vs_E-fasciculatus_M_contig203;predicted_S_latissima_F_contig4550_12020_1_vs_E-fasciculatus_M_contig203;predicted_F_serratus_M_contig5185_15183_1_vs_E-fasciculatus_M_contig203;predicted_A_nodosum_M_contig2489_44_1_vs_E-fasciculatus_M_contig203;predicted_D_herbacea_M_contig1204_1540_1_vs_E-fasciculatus_M_contig203;predicted_C_linearis_contig152_3444_1_vs_E-fasciculatus_M_contig203;predicted_E_crouaniorum_2c_M_contig251_7723_1_vs_E-fasciculatus_M_contig203